Organism: Hymenobacter ginkgonis. Proteins placed by automatic annotation (unreviewed entries).

Sub-pathway: L-lysine from L-alpha-aminoadipate (fungal route)
Step 3 of 3: saccharopine dehydrogenase (NAD(+), L-lysine-forming) (EC 1.5.1.7). Genes: GO988_08145 (A0A7K1TD34)
  L-saccharopine + NAD(+) + H2O = L-lysine + 2-oxoglutarate + NADH + H(+) [RHEA:12440]

Pathway: L-lysine biosynthesis via AAA pathway (amino-acid biosynthesis) in Hymenobacter ginkgonis.
